Chorismate biosynthesis in Scrofimicrobium canadense

Class: Metabolic intermediate biosynthesis. Proteins placed by automatic annotation (unreviewed entries).

Sub-pathway: chorismate from D-erythrose 4-phosphate and phosphoenolpyruvate
Step 1 of 7: 3-deoxy-7-phosphoheptulonate synthase (EC 2.5.1.54). Genes: FYJ24_08715 (A0A6N7W8L4)
  D-erythrose 4-phosphate + phosphoenolpyruvate + H2O = 7-phospho-2-dehydro-3-deoxy-D-arabino-heptonate + phosphate [RHEA:14717]
Step 2 of 7: 3-dehydroquinate synthase (EC 4.2.3.4). Genes: aroB (FYJ24_03910, A0A6N7W3D0)
  7-phospho-2-dehydro-3-deoxy-D-arabino-heptonate = 3-dehydroquinate + phosphate [RHEA:21968]
Step 5 of 7: shikimate kinase (EC 2.7.1.71). Genes: aroK (FYJ24_03915, A0A6N7W666)
  shikimate + ATP = 3-phosphoshikimate + ADP + H(+) [RHEA:13121]
Step 6 of 7: 3-phosphoshikimate 1-carboxyvinyltransferase (EC 2.5.1.19). Genes: FYJ24_03455 (A0A6N7W330)
  3-phosphoshikimate + phosphoenolpyruvate = 5-O-(1-carboxyvinyl)-3-phosphoshikimate + phosphate [RHEA:21256]
Step 7 of 7: chorismate synthase (EC 4.2.3.5). Genes: aroC (FYJ24_03920, A0A6N7W5Z9)
  5-O-(1-carboxyvinyl)-3-phosphoshikimate = chorismate + phosphate [RHEA:21020]
